Glycerophospholipid metabolism in Xenorhabdus ishibashii

Class: Membrane lipid metabolism. Proteins placed by automatic annotation (unreviewed entries).

Member: glycerol-3-phosphate dehydrogenase [NAD(P)(+)] (EC 1.1.1.94); glycerol-3-phosphate dehydrogenase (NAD(+)) (EC 1.1.1.8). Genes: gpsA (Xish_01581, A0A2D0KG11)
  sn-glycerol 3-phosphate + NAD(+) = dihydroxyacetone phosphate + NADH + H(+) [RHEA:11092]
  sn-glycerol 3-phosphate + NADP(+) = dihydroxyacetone phosphate + NADPH + H(+) [RHEA:11096]
